Reactions with no subsystem in Brettanomyces bruxellensis (part 7 of 15)
Subsystem of ecModel_batch (Yeast-Species-GEMs, ec_Dekkera_bruxellensis_GEM), a genome-scale metabolic model of Brettanomyces bruxellensis. It holds 3135 reactions and 546 genes.

1427. phosphatidyl-L-serine (1-18:1, 2-16:1) transport, ER membrane-cell envelope (No1)
   phosphatidyl-L-serine (1-18:1, 2-16:1) [endoplasmic reticulum membrane] + 3.5162e-11 prot_A0A3F2Y9U2 [cytoplasm] → phosphatidyl-L-serine (1-18:1, 2-16:1) [cell envelope]
   Genes: A0A3F2Y9U2_DEKBR

1428. phosphatidyl-L-serine (1-18:1, 2-16:1) transport, ER membrane-cell envelope (reversible) (No1)
   phosphatidyl-L-serine (1-18:1, 2-16:1) [cell envelope] + 3.5162e-11 prot_A0A3F2Y9U2 [cytoplasm] → phosphatidyl-L-serine (1-18:1, 2-16:1) [endoplasmic reticulum membrane]
   Genes: A0A3F2Y9U2_DEKBR

1429. phosphatidyl-L-serine (1-18:1, 2-16:1) transport, ER membrane-Golgi membrane (reversible) (No2)
   3.5162e-11 prot_A0A3F2Y9F7 [cytoplasm] + pmet_r_3816_REV [Golgi membrane] → phosphatidyl-L-serine (1-18:1, 2-16:1) [endoplasmic reticulum membrane]
   Genes: DNF3

1430. phosphatidyl-L-serine (1-16:0, 2-18:1) transport, ER membrane-Golgi membrane (No2)
   3.5162e-11 prot_A0A3F2Y9F7 [cytoplasm] + pmet_r_3817 [endoplasmic reticulum membrane] → phosphatidyl-L-serine (1-16:0, 2-18:1) [Golgi membrane]
   Genes: DNF3

1431. phosphatidyl-L-serine (1-16:0, 2-18:1) transport, ER membrane-Golgi membrane (reversible) (arm)
   phosphatidyl-L-serine (1-16:0, 2-18:1) → pmet_r_3817_REV  (Golgi membrane)
   Genes: A0A3F2Y9U2_DEKBR or DNF3

1432. phosphatidyl-L-serine (1-16:0, 2-18:1) transport, ER membrane-Golgi membrane (reversible) (No1)
   3.5162e-11 prot_A0A3F2Y9U2 [cytoplasm] + pmet_r_3817_REV [Golgi membrane] → phosphatidyl-L-serine (1-16:0, 2-18:1) [endoplasmic reticulum membrane]
   Genes: A0A3F2Y9U2_DEKBR

1433. phosphatidyl-L-serine (1-16:0, 2-18:1) [endoplasmic reticulum membrane] SLIME rxn
   phosphatidyl-L-serine (1-16:0, 2-18:1) [endoplasmic reticulum membrane] → 0.762018 phosphatidyl-L-serine backbone [endoplasmic reticulum membrane] + 0.256429 C16:0 chain [cytoplasm] + 0.282467 C18:1 chain [cytoplasm]

1434. phosphatidyl-L-serine (1-16:0, 2-18:1) transport, ER membrane-mitochondrial membrane
   phosphatidyl-L-serine (1-16:0, 2-18:1) [endoplasmic reticulum membrane] → phosphatidyl-L-serine (1-16:0, 2-18:1) [mitochondrial membrane]

1435. phosphatidyl-L-serine (1-16:0, 2-18:1) transport, ER membrane-mitochondrial membrane (reversible)
   phosphatidyl-L-serine (1-16:0, 2-18:1) [mitochondrial membrane] → phosphatidyl-L-serine (1-16:0, 2-18:1) [endoplasmic reticulum membrane]

1436. phosphatidyl-L-serine (1-16:0, 2-18:1) transport, ER membrane-vacuolar membrane
   phosphatidyl-L-serine (1-16:0, 2-18:1) [endoplasmic reticulum membrane] → phosphatidyl-L-serine (1-16:0, 2-18:1) [vacuolar membrane]

1437. phosphatidyl-L-serine (1-16:0, 2-18:1) transport, ER membrane-vacuolar membrane (reversible)
   phosphatidyl-L-serine (1-16:0, 2-18:1) [vacuolar membrane] → phosphatidyl-L-serine (1-16:0, 2-18:1) [endoplasmic reticulum membrane]

1438. phosphatidyl-L-serine (1-16:0, 2-18:1) transport, ER membrane-Golgi membrane (arm)
   phosphatidyl-L-serine (1-16:0, 2-18:1) → pmet_r_3817  (endoplasmic reticulum membrane)
   Genes: A0A3F2Y9U2_DEKBR or DNF3

1439. phosphatidyl-L-serine (1-16:0, 2-18:1) transport, ER membrane-Golgi membrane (No1)
   3.5162e-11 prot_A0A3F2Y9U2 [cytoplasm] + pmet_r_3817 [endoplasmic reticulum membrane] → phosphatidyl-L-serine (1-16:0, 2-18:1) [Golgi membrane]
   Genes: A0A3F2Y9U2_DEKBR

1440. phosphatidyl-L-serine (1-16:0, 2-18:1) transport, ER membrane-cell envelope (No1)
   phosphatidyl-L-serine (1-16:0, 2-18:1) [endoplasmic reticulum membrane] + 3.5162e-11 prot_A0A3F2Y9U2 [cytoplasm] → phosphatidyl-L-serine (1-16:0, 2-18:1) [cell envelope]
   Genes: A0A3F2Y9U2_DEKBR

1441. phosphatidyl-L-serine (1-16:0, 2-18:1) transport, ER membrane-cell envelope (reversible) (No1)
   phosphatidyl-L-serine (1-16:0, 2-18:1) [cell envelope] + 3.5162e-11 prot_A0A3F2Y9U2 [cytoplasm] → phosphatidyl-L-serine (1-16:0, 2-18:1) [endoplasmic reticulum membrane]
   Genes: A0A3F2Y9U2_DEKBR

1442. phosphatidyl-L-serine (1-16:0, 2-18:1) transport, ER membrane-Golgi membrane (reversible) (No2)
   3.5162e-11 prot_A0A3F2Y9F7 [cytoplasm] + pmet_r_3817_REV [Golgi membrane] → phosphatidyl-L-serine (1-16:0, 2-18:1) [endoplasmic reticulum membrane]
   Genes: DNF3

1443. phosphatidyl-L-serine (1-16:1, 2-18:1) transport, ER membrane-Golgi membrane (No2)
   3.5162e-11 prot_A0A3F2Y9F7 [cytoplasm] + pmet_r_3818 [endoplasmic reticulum membrane] → phosphatidyl-L-serine (1-16:1, 2-18:1) [Golgi membrane]
   Genes: DNF3

1444. phosphatidyl-L-serine (1-16:1, 2-18:1) transport, ER membrane-Golgi membrane (reversible) (arm)
   phosphatidyl-L-serine (1-16:1, 2-18:1) → pmet_r_3818_REV  (Golgi membrane)
   Genes: A0A3F2Y9U2_DEKBR or DNF3

1445. phosphatidyl-L-serine (1-16:1, 2-18:1) transport, ER membrane-Golgi membrane (reversible) (No1)
   3.5162e-11 prot_A0A3F2Y9U2 [cytoplasm] + pmet_r_3818_REV [Golgi membrane] → phosphatidyl-L-serine (1-16:1, 2-18:1) [endoplasmic reticulum membrane]
   Genes: A0A3F2Y9U2_DEKBR

1446. phosphatidyl-L-serine (1-16:1, 2-18:1) [endoplasmic reticulum membrane] SLIME rxn
   phosphatidyl-L-serine (1-16:1, 2-18:1) [endoplasmic reticulum membrane] → 0.760002 phosphatidyl-L-serine backbone [endoplasmic reticulum membrane] + 0.254413 C16:1 chain [cytoplasm] + 0.282467 C18:1 chain [cytoplasm]

1447. phosphatidyl-L-serine (1-16:1, 2-18:1) transport, ER membrane-mitochondrial membrane
   phosphatidyl-L-serine (1-16:1, 2-18:1) [endoplasmic reticulum membrane] → phosphatidyl-L-serine (1-16:1, 2-18:1) [mitochondrial membrane]

1448. phosphatidyl-L-serine (1-16:1, 2-18:1) transport, ER membrane-mitochondrial membrane (reversible)
   phosphatidyl-L-serine (1-16:1, 2-18:1) [mitochondrial membrane] → phosphatidyl-L-serine (1-16:1, 2-18:1) [endoplasmic reticulum membrane]

1449. phosphatidyl-L-serine (1-16:1, 2-18:1) transport, ER membrane-vacuolar membrane
   phosphatidyl-L-serine (1-16:1, 2-18:1) [endoplasmic reticulum membrane] → phosphatidyl-L-serine (1-16:1, 2-18:1) [vacuolar membrane]

1450. phosphatidyl-L-serine (1-16:1, 2-18:1) transport, ER membrane-vacuolar membrane (reversible)
   phosphatidyl-L-serine (1-16:1, 2-18:1) [vacuolar membrane] → phosphatidyl-L-serine (1-16:1, 2-18:1) [endoplasmic reticulum membrane]

1451. phosphatidyl-L-serine (1-16:1, 2-18:1) transport, ER membrane-Golgi membrane (arm)
   phosphatidyl-L-serine (1-16:1, 2-18:1) → pmet_r_3818  (endoplasmic reticulum membrane)
   Genes: A0A3F2Y9U2_DEKBR or DNF3

1452. phosphatidyl-L-serine (1-16:1, 2-18:1) transport, ER membrane-Golgi membrane (No1)
   3.5162e-11 prot_A0A3F2Y9U2 [cytoplasm] + pmet_r_3818 [endoplasmic reticulum membrane] → phosphatidyl-L-serine (1-16:1, 2-18:1) [Golgi membrane]
   Genes: A0A3F2Y9U2_DEKBR

1453. phosphatidyl-L-serine (1-16:1, 2-18:1) transport, ER membrane-cell envelope (No1)
   phosphatidyl-L-serine (1-16:1, 2-18:1) [endoplasmic reticulum membrane] + 3.5162e-11 prot_A0A3F2Y9U2 [cytoplasm] → phosphatidyl-L-serine (1-16:1, 2-18:1) [cell envelope]
   Genes: A0A3F2Y9U2_DEKBR

1454. phosphatidyl-L-serine (1-16:1, 2-18:1) transport, ER membrane-cell envelope (reversible) (No1)
   phosphatidyl-L-serine (1-16:1, 2-18:1) [cell envelope] + 3.5162e-11 prot_A0A3F2Y9U2 [cytoplasm] → phosphatidyl-L-serine (1-16:1, 2-18:1) [endoplasmic reticulum membrane]
   Genes: A0A3F2Y9U2_DEKBR

1455. phosphatidyl-L-serine (1-16:1, 2-18:1) transport, ER membrane-Golgi membrane (reversible) (No2)
   3.5162e-11 prot_A0A3F2Y9F7 [cytoplasm] + pmet_r_3818_REV [Golgi membrane] → phosphatidyl-L-serine (1-16:1, 2-18:1) [endoplasmic reticulum membrane]
   Genes: DNF3

1456. phosphatidyl-L-serine (1-18:0, 2-18:1) transport, ER membrane-Golgi membrane (No2)
   3.5162e-11 prot_A0A3F2Y9F7 [cytoplasm] + pmet_r_3819 [endoplasmic reticulum membrane] → phosphatidyl-L-serine (1-18:0, 2-18:1) [Golgi membrane]
   Genes: DNF3

1457. phosphatidyl-L-serine (1-18:0, 2-18:1) transport, ER membrane-Golgi membrane (reversible) (arm)
   phosphatidyl-L-serine (1-18:0, 2-18:1) → pmet_r_3819_REV  (Golgi membrane)
   Genes: A0A3F2Y9U2_DEKBR or DNF3

1458. phosphatidyl-L-serine (1-18:0, 2-18:1) transport, ER membrane-Golgi membrane (reversible) (No1)
   3.5162e-11 prot_A0A3F2Y9U2 [cytoplasm] + pmet_r_3819_REV [Golgi membrane] → phosphatidyl-L-serine (1-18:0, 2-18:1) [endoplasmic reticulum membrane]
   Genes: A0A3F2Y9U2_DEKBR

1459. phosphatidyl-L-serine (1-18:0, 2-18:1) [endoplasmic reticulum membrane] SLIME rxn
   phosphatidyl-L-serine (1-18:0, 2-18:1) [endoplasmic reticulum membrane] → 0.790072 phosphatidyl-L-serine backbone [endoplasmic reticulum membrane] + 0.284483 C18:0 chain [cytoplasm] + 0.282467 C18:1 chain [cytoplasm]

1460. phosphatidyl-L-serine (1-18:0, 2-18:1) transport, ER membrane-mitochondrial membrane
   phosphatidyl-L-serine (1-18:0, 2-18:1) [endoplasmic reticulum membrane] → phosphatidyl-L-serine (1-18:0, 2-18:1) [mitochondrial membrane]

1461. phosphatidyl-L-serine (1-18:0, 2-18:1) transport, ER membrane-mitochondrial membrane (reversible)
   phosphatidyl-L-serine (1-18:0, 2-18:1) [mitochondrial membrane] → phosphatidyl-L-serine (1-18:0, 2-18:1) [endoplasmic reticulum membrane]

1462. phosphatidyl-L-serine (1-18:0, 2-18:1) transport, ER membrane-vacuolar membrane
   phosphatidyl-L-serine (1-18:0, 2-18:1) [endoplasmic reticulum membrane] → phosphatidyl-L-serine (1-18:0, 2-18:1) [vacuolar membrane]

1463. phosphatidyl-L-serine (1-18:0, 2-18:1) transport, ER membrane-vacuolar membrane (reversible)
   phosphatidyl-L-serine (1-18:0, 2-18:1) [vacuolar membrane] → phosphatidyl-L-serine (1-18:0, 2-18:1) [endoplasmic reticulum membrane]

1464. phosphatidyl-L-serine (1-18:0, 2-18:1) transport, ER membrane-Golgi membrane (arm)
   phosphatidyl-L-serine (1-18:0, 2-18:1) → pmet_r_3819  (endoplasmic reticulum membrane)
   Genes: A0A3F2Y9U2_DEKBR or DNF3

1465. phosphatidyl-L-serine (1-18:0, 2-18:1) transport, ER membrane-Golgi membrane (No1)
   3.5162e-11 prot_A0A3F2Y9U2 [cytoplasm] + pmet_r_3819 [endoplasmic reticulum membrane] → phosphatidyl-L-serine (1-18:0, 2-18:1) [Golgi membrane]
   Genes: A0A3F2Y9U2_DEKBR

1466. phosphatidyl-L-serine (1-18:0, 2-18:1) transport, ER membrane-cell envelope (No1)
   phosphatidyl-L-serine (1-18:0, 2-18:1) [endoplasmic reticulum membrane] + 3.5162e-11 prot_A0A3F2Y9U2 [cytoplasm] → phosphatidyl-L-serine (1-18:0, 2-18:1) [cell envelope]
   Genes: A0A3F2Y9U2_DEKBR

1467. phosphatidyl-L-serine (1-18:0, 2-18:1) transport, ER membrane-cell envelope (reversible) (No1)
   phosphatidyl-L-serine (1-18:0, 2-18:1) [cell envelope] + 3.5162e-11 prot_A0A3F2Y9U2 [cytoplasm] → phosphatidyl-L-serine (1-18:0, 2-18:1) [endoplasmic reticulum membrane]
   Genes: A0A3F2Y9U2_DEKBR

1468. phosphatidyl-L-serine (1-18:0, 2-18:1) transport, ER membrane-Golgi membrane (reversible) (No2)
   3.5162e-11 prot_A0A3F2Y9F7 [cytoplasm] + pmet_r_3819_REV [Golgi membrane] → phosphatidyl-L-serine (1-18:0, 2-18:1) [endoplasmic reticulum membrane]
   Genes: DNF3

1469. phosphatidyl-L-serine (1-18:1, 2-18:1) transport, ER membrane-Golgi membrane (No2)
   3.5162e-11 prot_A0A3F2Y9F7 [cytoplasm] + pmet_r_3820 [endoplasmic reticulum membrane] → phosphatidyl-L-serine (1-18:1, 2-18:1) [Golgi membrane]
   Genes: DNF3

1470. phosphatidyl-L-serine (1-18:1, 2-18:1) transport, ER membrane-Golgi membrane (reversible) (arm)
   phosphatidyl-L-serine (1-18:1, 2-18:1) → pmet_r_3820_REV  (Golgi membrane)
   Genes: A0A3F2Y9U2_DEKBR or DNF3

1471. phosphatidyl-L-serine (1-18:1, 2-18:1) transport, ER membrane-Golgi membrane (reversible) (No1)
   3.5162e-11 prot_A0A3F2Y9U2 [cytoplasm] + pmet_r_3820_REV [Golgi membrane] → phosphatidyl-L-serine (1-18:1, 2-18:1) [endoplasmic reticulum membrane]
   Genes: A0A3F2Y9U2_DEKBR

1472. phosphatidyl-L-serine (1-18:1, 2-18:1) [endoplasmic reticulum membrane] SLIME rxn
   phosphatidyl-L-serine (1-18:1, 2-18:1) [endoplasmic reticulum membrane] → 0.788056 phosphatidyl-L-serine backbone [endoplasmic reticulum membrane] + 0.564934 C18:1 chain [cytoplasm]

1473. phosphatidyl-L-serine (1-18:1, 2-18:1) transport, ER membrane-mitochondrial membrane
   phosphatidyl-L-serine (1-18:1, 2-18:1) [endoplasmic reticulum membrane] → phosphatidyl-L-serine (1-18:1, 2-18:1) [mitochondrial membrane]

1474. phosphatidyl-L-serine (1-18:1, 2-18:1) transport, ER membrane-mitochondrial membrane (reversible)
   phosphatidyl-L-serine (1-18:1, 2-18:1) [mitochondrial membrane] → phosphatidyl-L-serine (1-18:1, 2-18:1) [endoplasmic reticulum membrane]

1475. phosphatidyl-L-serine (1-18:1, 2-18:1) transport, ER membrane-vacuolar membrane
   phosphatidyl-L-serine (1-18:1, 2-18:1) [endoplasmic reticulum membrane] → phosphatidyl-L-serine (1-18:1, 2-18:1) [vacuolar membrane]

1476. phosphatidyl-L-serine (1-18:1, 2-18:1) transport, ER membrane-vacuolar membrane (reversible)
   phosphatidyl-L-serine (1-18:1, 2-18:1) [vacuolar membrane] → phosphatidyl-L-serine (1-18:1, 2-18:1) [endoplasmic reticulum membrane]

1477. phosphatidyl-L-serine (1-18:1, 2-18:1) transport, ER membrane-Golgi membrane (arm)
   phosphatidyl-L-serine (1-18:1, 2-18:1) → pmet_r_3820  (endoplasmic reticulum membrane)
   Genes: A0A3F2Y9U2_DEKBR or DNF3

1478. phosphatidyl-L-serine (1-18:1, 2-18:1) transport, ER membrane-Golgi membrane (No1)
   3.5162e-11 prot_A0A3F2Y9U2 [cytoplasm] + pmet_r_3820 [endoplasmic reticulum membrane] → phosphatidyl-L-serine (1-18:1, 2-18:1) [Golgi membrane]
   Genes: A0A3F2Y9U2_DEKBR

1479. phosphatidyl-L-serine (1-18:1, 2-18:1) transport, ER membrane-cell envelope (No1)
   phosphatidyl-L-serine (1-18:1, 2-18:1) [endoplasmic reticulum membrane] + 3.5162e-11 prot_A0A3F2Y9U2 [cytoplasm] → phosphatidyl-L-serine (1-18:1, 2-18:1) [cell envelope]
   Genes: A0A3F2Y9U2_DEKBR

1480. phosphatidyl-L-serine (1-18:1, 2-18:1) transport, ER membrane-cell envelope (reversible) (No1)
   phosphatidyl-L-serine (1-18:1, 2-18:1) [cell envelope] + 3.5162e-11 prot_A0A3F2Y9U2 [cytoplasm] → phosphatidyl-L-serine (1-18:1, 2-18:1) [endoplasmic reticulum membrane]
   Genes: A0A3F2Y9U2_DEKBR

1481. phosphatidyl-L-serine (1-18:1, 2-18:1) transport, ER membrane-Golgi membrane (reversible) (No2)
   3.5162e-11 prot_A0A3F2Y9F7 [cytoplasm] + pmet_r_3820_REV [Golgi membrane] → phosphatidyl-L-serine (1-18:1, 2-18:1) [endoplasmic reticulum membrane]
   Genes: DNF3

1482. Probable phospholipid-transporting ATPase DNF3 (EC 3.6.3.1) (Aminophospholipid translocase) (APT) (Phospholipid translocase) (PLT) (No1)
   H2O [endoplasmic reticulum membrane] + ATP [endoplasmic reticulum membrane] + phospholipid [endoplasmic reticulum membrane] + 7.716e-10 prot_A0A3F2Y9F7 [cytoplasm] → H+ [endoplasmic reticulum membrane] + phosphate [endoplasmic reticulum membrane] + phospholipid [Golgi membrane] + ADP [endoplasmic reticulum membrane]
   Genes: DNF3

1483. draw_prot_A0A3F2Y9G7
   75.3444 prot_pool → prot_A0A3F2Y9G7  (cytoplasm)
   Genes: MNS1

1484. draw_prot_A0A3F2Y9H9
   50.4618 prot_pool → prot_A0A3F2Y9H9  (cytoplasm)
   Genes: TYR1

1485. draw_prot_A0A3F2Y9L1
   19.3656 prot_pool → prot_A0A3F2Y9L1  (cytoplasm)
   Genes: SDH4

1486. draw_prot_A0A3F2Y9P9
   46.5988 prot_pool → prot_A0A3F2Y9P9  (cytoplasm)
   Genes: PMI40

1487. draw_prot_A0A3F2Y9Q9
   21.7461 prot_pool → prot_A0A3F2Y9Q9  (cytoplasm)
   Genes: HAM1

1488. nucleoside-triphosphate diphosphohydrolase (No1)
   H2O + ribonucleoside 5'-triphosphate + 2.8935e-10 prot_A0A3F2Y9Q9 → diphosphate + H+ + ribonucleoside 5'-phosphate  (cytoplasm)
   Genes: HAM1

1489. dTTP diphosphohydrolase (No1)
   dTTP + H2O + 6.4599e-06 prot_A0A3F2Y9Q9 → diphosphate + dTMP + H+  (cytoplasm)
   Genes: HAM1

1490. 5'-nucleotidase (dTMP)
   dTMP + H2O → phosphate + thymidine  (cytoplasm)

1491. thymidine kinase (ATP:thymidine)
   ATP + thymidine → ADP + dTMP + H+  (cytoplasm)

1492. thymidine transport (reversible)
   thymidine [cytoplasm] → thymidine [extracellular]

1493. thymidine transport
   thymidine [extracellular] → thymidine [cytoplasm]

1494. Inosine triphosphate pyrophosphatase (ITPase) (Inosine triphosphatase) (EC 3.6.1.9) (Hydroxylaminopurine sensitivity protein 1) (Non-canonical purine NTP pyrophosphatase) (Non-standard purine NTP pyrophosphatase) (Nucleoside-triphosphate diphosphatase) (Nucleoside-triphosphate pyrophosphatase) (NTPase) (No1)
   H2O + 2'-deoxyribonucleoside 5'-triphosphate + 2.8935e-10 prot_A0A3F2Y9Q9 → diphosphate + H+ + 2'-deoxyribonucleoside 5'-phosphate  (cytoplasm)
   Genes: HAM1

1495. Inosine triphosphate pyrophosphatase (ITPase) (Inosine triphosphatase) (EC 3.6.1.9) (Hydroxylaminopurine sensitivity protein 1) (Non-canonical purine NTP pyrophosphatase) (Non-standard purine NTP pyrophosphatase) (Nucleoside-triphosphate diphosphatase) (Nucleoside-triphosphate pyrophosphatase) (NTPase) (reversible) (No1)
   diphosphate + H+ + 2'-deoxyribonucleoside 5'-phosphate + 3.5162e-06 prot_A0A3F2Y9Q9 → H2O + 2'-deoxyribonucleoside 5'-triphosphate  (cytoplasm)
   Genes: HAM1

1496. draw_prot_A0A3F2Y9U2
   112.778 prot_pool → prot_A0A3F2Y9U2  (cytoplasm)
   Genes: A0A3F2Y9U2_DEKBR

1497. ATP phosphoribosyltransferase (No1)
   ATP + PRPP + 7.716e-10 prot_A0A3F2Y9U2 → 5-phosphoribosyl-ATP + diphosphate  (cytoplasm)
   Genes: A0A3F2Y9U2_DEKBR

1498. draw_prot_A0A3F2Y9V2
   27.032 prot_pool → prot_A0A3F2Y9V2  (cytoplasm)
   Genes: FBA1

1499. draw_prot_A0A3F2Y9W2
   11.2809 prot_pool → prot_A0A3F2Y9W2  (cytoplasm)
   Genes: TRX2

1500. draw_prot_A0A3F2Y9W7
   25.5001 prot_pool → prot_A0A3F2Y9W7  (cytoplasm)
   Genes: MDE1

1501. 5-methylthio-5-deoxy-D-ribulose 1-phosphate dehydratase (No1)
   S-methyl-5-thio-D-ribulose 1-phosphate + 1.6835e-05 prot_A0A3F2Y9W7 → 5-(methylsulfanyl)-2,3-dioxopentyl phosphate + H2O  (cytoplasm)
   Genes: MDE1

1502. draw_prot_A0A3F2Y9W9
   56.2888 prot_pool → prot_A0A3F2Y9W9  (cytoplasm)
   Genes: PET112

1503. draw_prot_A0A3F2Y9X1
   72.839 prot_pool → prot_A0A3F2Y9X1  (cytoplasm)
   Genes: GUT2

1504. draw_prot_A0A3F2Y9X3
   180.467 prot_pool → prot_A0A3F2Y9X3  (cytoplasm)
   Genes: GSC2

1505. draw_prot_A0A3F2Y9Z8
   47.9427 prot_pool → prot_A0A3F2Y9Z8  (cytoplasm)
   Genes: FOL3

1506. draw_prot_A0A3F2YA04
   30.8043 prot_pool → prot_A0A3F2YA04  (cytoplasm)
   Genes: CBR1

1507. draw_prot_A0A3F2YA20
   54.6606 prot_pool → prot_A0A3F2YA20  (cytoplasm)
   Genes: ARO9

1508. draw_prot_A0A3F2YA64
   66.6395 prot_pool → prot_A0A3F2YA64  (cytoplasm)
   Genes: ALG8

1509. draw_prot_A0A3F2YA65
   59.1527 prot_pool → prot_A0A3F2YA65  (cytoplasm)
   Genes: PCM1

1510. draw_prot_A0A3F2YA85
   42.7162 prot_pool → prot_A0A3F2YA85  (cytoplasm)
   Genes: DOT1

1511. draw_prot_A0A3F2YAB8
   39.0436 prot_pool → prot_A0A3F2YAB8  (cytoplasm)
   Genes: URH1

1512. draw_prot_A0A3F2YAC7
   45.6644 prot_pool → prot_A0A3F2YAC7  (cytoplasm)
   Genes: PDA1

1513. draw_prot_A0A3F2YAF5
   38.8772 prot_pool → prot_A0A3F2YAF5  (cytoplasm)
   Genes: GET3

1514. draw_prot_A0A3F2YAF6
   55.9789 prot_pool → prot_A0A3F2YAF6  (cytoplasm)
   Genes: YLR446W

1515. ATP:beta-D-glucose 6-phosphotransferase (No1)
   ATP + beta-D-Glucose + 1.8618e-07 prot_A0A3F2YAF6 → ADP + H+ + beta-D-Glucose 6-phosphate  (cytoplasm)
   Genes: YLR446W

1516. ATP:D-glucosamine 6-phosphotransferase (No1)
   ATP + D-Glucosamine + 1.8618e-07 prot_A0A3F2YAF6 → ADP + alpha-D-glucosamine 6-phosphate + H+  (cytoplasm)
   Genes: YLR446W

1517. glucosamine-6-phosphate deaminase
   alpha-D-glucosamine 6-phosphate + H2O → ammonium + D-fructose 6-phosphate  (cytoplasm)

1518. D-tagatose 6-phosphate 4-epimerase (reversible)
   D-fructose 6-phosphate → D-tagatofuranose 6-phosphate  (cytoplasm)

1519. D-tagatose 6-phosphate 4-epimerase
   D-tagatofuranose 6-phosphate → D-fructose 6-phosphate  (cytoplasm)

1520. D-glucosamine 6-phosphate uniport (reversible)
   alpha-D-glucosamine 6-phosphate [cytoplasm] → alpha-D-glucosamine 6-phosphate [extracellular]

1521. D-glucosamine 6-phosphate uniport
   alpha-D-glucosamine 6-phosphate [extracellular] → alpha-D-glucosamine 6-phosphate [cytoplasm]

1522. ATP:D-fructose 6-phosphotransferase (No1)
   ATP + beta-D-Fructose + 1.8618e-07 prot_A0A3F2YAF6 → ADP + H+ + beta-D-Fructose 6-phosphate  (cytoplasm)
   Genes: YLR446W

1523. draw_prot_A4IEX0
   29.3763 prot_pool → prot_A4IEX0  (cytoplasm)
   Genes: URA3

1524. 5-methylthioribose-1-phosphate isomerase
   S-methyl-5-thio-alpha-D-ribose 1-phosphate → S-methyl-5-thio-D-ribulose 1-phosphate  (cytoplasm)
   Genes: MRI1

1525. 5-methylthioribose-1-phosphate isomerase (reversible)
   S-methyl-5-thio-D-ribulose 1-phosphate → S-methyl-5-thio-alpha-D-ribose 1-phosphate  (cytoplasm)
   Genes: MRI1

1526. D-arabinose 1-dehydrogenase (NAD), EC 1.1.1.116
   D-arabinose + NAD → D-arabinono-1,4-lactone + H+ + NADH  (cytoplasm)
   Genes: ARA2

1527. deoxyhypusine synthase, cytosolic/mitochondrial, EC 2.5.1.46
   H2O [cytoplasm] + spermidine [cytoplasm] + ubiquinone-6 [mitochondrion] → 4-aminobutanal [cytoplasm] + trimethylenediamine [cytoplasm] + ubiquinol-6 [mitochondrion]
   Genes: DYS1

1528. geranylgeranyltranstransferase
   geranylgeranyl diphosphate + isopentenyl diphosphate → diphosphate + pentaprenyl diphosphate  (cytoplasm)

1529. pentaprenyl diphosphate transport
   pentaprenyl diphosphate [cytoplasm] → pentaprenyl diphosphate [mitochondrion]

1530. pentaprenyl diphosphate transport (reversible)
   pentaprenyl diphosphate [mitochondrion] → pentaprenyl diphosphate [cytoplasm]

1531. glutathione peroxidase, mitochondria
   2 glutathione + hydrogen peroxide → glutathione disulfide + 2 H2O  (mitochondrion)
   Genes: GRX5

1532. glutathione peroxidase, mitochondria (reversible)
   glutathione disulfide + 2 H2O → 2 glutathione + hydrogen peroxide  (mitochondrion)
   Genes: GRX5

1533. L-asparaginase, EC 3.5.1.1
   H2O + L-asparagine → ammonium + L-aspartate  (extracellular)
   Genes: ASP3-2 or ASP3-3 or ASP3-4

1534. spontaneous cis-aconitate(3-) to trans-aconitate
   cis-aconitate → trans-aconitate  (mitochondrion)

1535. spontaneous cis-aconitate(3-) to trans-aconitate (reversible)
   trans-aconitate → cis-aconitate  (mitochondrion)

1536. spontaneous cis-aconitate(3-) to trans-aconitate
   cis-aconitate → trans-aconitate  (cytoplasm)

1537. spontaneous cis-aconitate(3-) to trans-aconitate (reversible)
   trans-aconitate → cis-aconitate  (cytoplasm)

1538. xanthine phosphoribosyltransferase, EC 2.4.2.-
   9H-xanthine + PRPP → diphosphate + xanthosine-5-phosphate  (cytoplasm)
   Genes: XPT1

1539. 5'-nucleotidase (XMP)
   H2O + xanthosine-5-phosphate → phosphate + xanthosine  (cytoplasm)

1540. 3-hydroxyacyl-thioester dehydratase (trans-but-2-enoyl-ACP), EC 4.2.1.-
   3-hydroxybutanoyl-ACP → H2O + trans-but-2-enoyl-ACP  (mitochondrion)
   Genes: HTD2

1541. 3-hydroxyacyl-thioester dehydratase (trans-but-2-enoyl-ACP) (reversible), EC 4.2.1.-
   H2O + trans-but-2-enoyl-ACP → 3-hydroxybutanoyl-ACP  (mitochondrion)
   Genes: HTD2

1542. 3-hydroxyacyl-thioester dehydratase (trans-hex-2-enoyl-ACP), EC 4.2.1.-
   3-hydroxyhexanoyl-ACP → H2O + trans-hex-2-enoyl-ACP  (mitochondrion)
   Genes: HTD2

1543. 3-hydroxyacyl-thioester dehydratase (trans-hex-2-enoyl-ACP) (reversible), EC 4.2.1.-
   H2O + trans-hex-2-enoyl-ACP → 3-hydroxyhexanoyl-ACP  (mitochondrion)
   Genes: HTD2

1544. 3-hydroxyacyl-thioester dehydratase (trans-oct-2-enoyl-ACP), EC 4.2.1.-
   3-hydroxyoctanoyl-ACP → H2O + trans-oct-2-enoyl-ACP  (mitochondrion)
   Genes: HTD2

1545. 3-hydroxyacyl-thioester dehydratase (trans-oct-2-enoyl-ACP) (reversible), EC 4.2.1.-
   H2O + trans-oct-2-enoyl-ACP → 3-hydroxyoctanoyl-ACP  (mitochondrion)
   Genes: HTD2

1546. fatty-acid--CoA ligase (behenate), ER membrane
   CoA + ATP + behenate → docosanoyl-CoA + AMP + diphosphate  (endoplasmic reticulum membrane)
   Genes: FAT1

1547. fatty-acid--CoA ligase (behenate), ER membrane (reversible)
   docosanoyl-CoA + AMP + diphosphate → CoA + ATP + behenate  (endoplasmic reticulum membrane)
   Genes: FAT1

1548. docosanoyl-CoA transport, cytoplasm-ER membrane (reversible)
   docosanoyl-CoA [endoplasmic reticulum membrane] → docosanoyl-CoA [cytoplasm]

1549. docosanoyl-CoA transport, cytoplasm-ER membrane
   docosanoyl-CoA [cytoplasm] → docosanoyl-CoA [endoplasmic reticulum membrane]

1550. docosanoyl-CoA transport, lipid particle-cytoplasm (reversible)
   docosanoyl-CoA [cytoplasm] → docosanoyl-CoA [lipid particle]

1551. docosanoyl-CoA transport, lipid particle-cytoplasm
   docosanoyl-CoA [lipid particle] → docosanoyl-CoA [cytoplasm]

1552. docosanoyl-CoA transport, cell envelope-cytoplasm (reversible)
   docosanoyl-CoA [cytoplasm] → docosanoyl-CoA [cell envelope]

1553. docosanoyl-CoA transport, cell envelope-cytoplasm
   docosanoyl-CoA [cell envelope] → docosanoyl-CoA [cytoplasm]

1554. fatty-acid--CoA ligase (behenate), lipid particle (reversible)
   diphosphate + AMP + docosanoyl-CoA → CoA + ATP + behenate  (lipid particle)
   Genes: FAT1

1555. fatty-acid--CoA ligase (behenate), lipid particle
   CoA + ATP + behenate → diphosphate + AMP + docosanoyl-CoA  (lipid particle)
   Genes: FAT1

1556. fatty-acid--CoA ligase (lignoceric acid), ER membrane
   CoA + ATP + lignoceric acid → tetracosanoyl-CoA + AMP + diphosphate  (endoplasmic reticulum membrane)
   Genes: FAT1

1557. fatty-acid--CoA ligase (lignoceric acid), ER membrane (reversible)
   tetracosanoyl-CoA + AMP + diphosphate → CoA + ATP + lignoceric acid  (endoplasmic reticulum membrane)
   Genes: FAT1

1558. lignoceric acid transport, ER membrane-lipid particle
   lignoceric acid [endoplasmic reticulum membrane] → lignoceric acid [lipid particle]

1559. fatty-acid--CoA ligase (lignoceric acid), lipid particle
   CoA + ATP + lignoceric acid → diphosphate + AMP + tetracosanoyl-CoA  (lipid particle)
   Genes: FAT1

1560. tetracosanoyl-CoA transport, lipid particle-cytoplasm
   tetracosanoyl-CoA [lipid particle] → tetracosanoyl-CoA [cytoplasm]

1561. tetracosanoyl-CoA transport
   tetracosanoyl-CoA [cytoplasm] → tetracosanoyl-CoA [endoplasmic reticulum]

1562. tetracosanoyl-CoA transport (reversible)
   tetracosanoyl-CoA [endoplasmic reticulum] → tetracosanoyl-CoA [cytoplasm]

1563. tetracosanoyl-CoA transport, cytoplasm-ER membrane
   tetracosanoyl-CoA [cytoplasm] → tetracosanoyl-CoA [endoplasmic reticulum membrane]

1564. tetracosanoyl-CoA transport, cytoplasm-ER membrane (reversible)
   tetracosanoyl-CoA [endoplasmic reticulum membrane] → tetracosanoyl-CoA [cytoplasm]

1565. tetracosanoyl-CoA transport, lipid particle-cytoplasm (reversible)
   tetracosanoyl-CoA [cytoplasm] → tetracosanoyl-CoA [lipid particle]

1566. fatty-acid--CoA ligase (lignoceric acid), lipid particle (reversible)
   diphosphate + AMP + tetracosanoyl-CoA → CoA + ATP + lignoceric acid  (lipid particle)
   Genes: FAT1

1567. lignoceric acid transport, ER membrane-lipid particle (reversible)
   lignoceric acid [lipid particle] → lignoceric acid [endoplasmic reticulum membrane]

1568. lignoceric acid transport, ER membrane-ER
   lignoceric acid [endoplasmic reticulum membrane] → lignoceric acid [endoplasmic reticulum]

1569. lignoceric acid transport, ER membrane-ER (reversible)
   lignoceric acid [endoplasmic reticulum] → lignoceric acid [endoplasmic reticulum membrane]

1570. lignoceric acid transport, cell envelope-ER membrane (reversible)
   lignoceric acid [endoplasmic reticulum membrane] → lignoceric acid [cell envelope]

1571. lignoceric acid transport, cell envelope-ER membrane
   lignoceric acid [cell envelope] → lignoceric acid [endoplasmic reticulum membrane]

1572. tetracosanoyl-CoA transport, cell envelope-cytoplasm (reversible)
   tetracosanoyl-CoA [cytoplasm] → tetracosanoyl-CoA [cell envelope]

1573. tetracosanoyl-CoA transport, cell envelope-cytoplasm
   tetracosanoyl-CoA [cell envelope] → tetracosanoyl-CoA [cytoplasm]

1574. fatty-acid--CoA ligase (cerotic acid), ER membrane
   CoA + ATP + cerotic acid → hexacosanoyl-CoA + AMP + diphosphate  (endoplasmic reticulum membrane)
   Genes: FAT1

1575. fatty-acid--CoA ligase (cerotic acid), ER membrane (reversible)
   hexacosanoyl-CoA + AMP + diphosphate → CoA + ATP + cerotic acid  (endoplasmic reticulum membrane)
   Genes: FAT1

1576. cerotic acid transport, ER membrane-lipid particle
   cerotic acid [endoplasmic reticulum membrane] → cerotic acid [lipid particle]

1577. fatty-acid--CoA ligase (cerotic acid), lipid particle
   CoA + ATP + cerotic acid → diphosphate + AMP + hexacosanoyl-CoA  (lipid particle)
   Genes: FAT1

1578. hexacosanoyl-CoA transport, lipid particle-cytoplasm
   hexacosanoyl-CoA [lipid particle] → hexacosanoyl-CoA [cytoplasm]

1579. hexacosanoyl-CoA transport
   hexacosanoyl-CoA [cytoplasm] → hexacosanoyl-CoA [endoplasmic reticulum]

1580. hexacosanoyl-CoA transport (reversible)
   hexacosanoyl-CoA [endoplasmic reticulum] → hexacosanoyl-CoA [cytoplasm]

1581. hexacosanoyl-CoA transport, cytoplasm-ER membrane
   hexacosanoyl-CoA [cytoplasm] → hexacosanoyl-CoA [endoplasmic reticulum membrane]

1582. hexacosanoyl-CoA transport, cytoplasm-ER membrane (reversible)
   hexacosanoyl-CoA [endoplasmic reticulum membrane] → hexacosanoyl-CoA [cytoplasm]

1583. hexacosanoyl-CoA transport, lipid particle-cytoplasm (reversible)
   hexacosanoyl-CoA [cytoplasm] → hexacosanoyl-CoA [lipid particle]

1584. fatty-acid--CoA ligase (cerotic acid), lipid particle (reversible)
   diphosphate + AMP + hexacosanoyl-CoA → CoA + ATP + cerotic acid  (lipid particle)
   Genes: FAT1

1585. cerotic acid transport, ER membrane-lipid particle (reversible)
   cerotic acid [lipid particle] → cerotic acid [endoplasmic reticulum membrane]

1586. cerotic acid transport, ER membrane-ER
   cerotic acid [endoplasmic reticulum membrane] → cerotic acid [endoplasmic reticulum]

1587. cerotic acid transport, ER membrane-ER (reversible)
   cerotic acid [endoplasmic reticulum] → cerotic acid [endoplasmic reticulum membrane]

1588. cerotic acid transport, cell envelope-ER membrane (reversible)
   cerotic acid [endoplasmic reticulum membrane] → cerotic acid [cell envelope]

1589. cerotic acid transport, cell envelope-ER membrane
   cerotic acid [cell envelope] → cerotic acid [endoplasmic reticulum membrane]

1590. hexacosanoyl-CoA transport, cell envelope-cytoplasm (reversible)
   hexacosanoyl-CoA [cytoplasm] → hexacosanoyl-CoA [cell envelope]

1591. hexacosanoyl-CoA transport, cell envelope-cytoplasm
   hexacosanoyl-CoA [cell envelope] → hexacosanoyl-CoA [cytoplasm]

1592. lysoPI acyltransferase (1-18:0, 2-16:1), ER membrane, EC 2.3.-.-
   stearoyl-CoA + sn-2-acyl-1-lysophosphatidylinositol (16:1) → CoA + 1-phosphatidyl-1D-myo-inositol (1-18:0, 2-16:1)  (endoplasmic reticulum membrane)
   Genes: CST26

1593. 1-phosphatidyl-1D-myo-inositol (1-18:0, 2-16:1) transport, ER membrane-Golgi membrane
   1-phosphatidyl-1D-myo-inositol (1-18:0, 2-16:1) [endoplasmic reticulum membrane] → 1-phosphatidyl-1D-myo-inositol (1-18:0, 2-16:1) [Golgi membrane]

1594. 1-phosphatidyl-1D-myo-inositol (1-18:0, 2-16:1) transport, ER membrane-Golgi membrane (reversible)
   1-phosphatidyl-1D-myo-inositol (1-18:0, 2-16:1) [Golgi membrane] → 1-phosphatidyl-1D-myo-inositol (1-18:0, 2-16:1) [endoplasmic reticulum membrane]

1595. 1-phosphatidyl-1D-myo-inositol (1-18:0, 2-16:1) transport, ER membrane-vacuolar membrane
   1-phosphatidyl-1D-myo-inositol (1-18:0, 2-16:1) [endoplasmic reticulum membrane] → 1-phosphatidyl-1D-myo-inositol (1-18:0, 2-16:1) [vacuolar membrane]

1596. 1-phosphatidyl-1D-myo-inositol (1-18:0, 2-16:1) transport, ER membrane-vacuolar membrane (reversible)
   1-phosphatidyl-1D-myo-inositol (1-18:0, 2-16:1) [vacuolar membrane] → 1-phosphatidyl-1D-myo-inositol (1-18:0, 2-16:1) [endoplasmic reticulum membrane]

1597. 1-phosphatidyl-1D-myo-inositol (1-18:0, 2-16:1) transport, ER membrane-cell envelope
   1-phosphatidyl-1D-myo-inositol (1-18:0, 2-16:1) [endoplasmic reticulum membrane] → 1-phosphatidyl-1D-myo-inositol (1-18:0, 2-16:1) [cell envelope]

1598. 1-phosphatidyl-1D-myo-inositol (1-18:0, 2-16:1) transport, ER membrane-cell envelope (reversible)
   1-phosphatidyl-1D-myo-inositol (1-18:0, 2-16:1) [cell envelope] → 1-phosphatidyl-1D-myo-inositol (1-18:0, 2-16:1) [endoplasmic reticulum membrane]

1599. 1-phosphatidyl-1D-myo-inositol (1-18:0, 2-16:1) transport, ER membrane-nucleus
   1-phosphatidyl-1D-myo-inositol (1-18:0, 2-16:1) [endoplasmic reticulum membrane] → 1-phosphatidyl-1D-myo-inositol (1-18:0, 2-16:1) [nucleus]

1600. 1-phosphatidyl-1D-myo-inositol (1-18:0, 2-16:1) transport, ER membrane-nucleus (reversible)
   1-phosphatidyl-1D-myo-inositol (1-18:0, 2-16:1) [nucleus] → 1-phosphatidyl-1D-myo-inositol (1-18:0, 2-16:1) [endoplasmic reticulum membrane]

1601. lysoPI acyltransferase (1-18:0, 2-16:1), ER membrane (reversible), EC 2.3.-.-
   CoA + 1-phosphatidyl-1D-myo-inositol (1-18:0, 2-16:1) → stearoyl-CoA + sn-2-acyl-1-lysophosphatidylinositol (16:1)  (endoplasmic reticulum membrane)
   Genes: CST26

1602. lysoPI acyltransferase (1-18:0, 2-18:1), ER membrane, EC 2.3.-.-
   stearoyl-CoA + sn-2-acyl-1-lysophosphatidylinositol (18:1) → CoA + 1-phosphatidyl-1D-myo-inositol (1-18:0, 2-18:1)  (endoplasmic reticulum membrane)
   Genes: CST26

1603. 1-phosphatidyl-1D-myo-inositol (1-18:0, 2-18:1) transport, ER membrane-Golgi membrane
   1-phosphatidyl-1D-myo-inositol (1-18:0, 2-18:1) [endoplasmic reticulum membrane] → 1-phosphatidyl-1D-myo-inositol (1-18:0, 2-18:1) [Golgi membrane]

1604. 1-phosphatidyl-1D-myo-inositol (1-18:0, 2-18:1) transport, ER membrane-Golgi membrane (reversible)
   1-phosphatidyl-1D-myo-inositol (1-18:0, 2-18:1) [Golgi membrane] → 1-phosphatidyl-1D-myo-inositol (1-18:0, 2-18:1) [endoplasmic reticulum membrane]

1605. 1-phosphatidyl-1D-myo-inositol (1-18:0, 2-18:1) transport, ER membrane-vacuolar membrane
   1-phosphatidyl-1D-myo-inositol (1-18:0, 2-18:1) [endoplasmic reticulum membrane] → 1-phosphatidyl-1D-myo-inositol (1-18:0, 2-18:1) [vacuolar membrane]

1606. 1-phosphatidyl-1D-myo-inositol (1-18:0, 2-18:1) transport, ER membrane-vacuolar membrane (reversible)
   1-phosphatidyl-1D-myo-inositol (1-18:0, 2-18:1) [vacuolar membrane] → 1-phosphatidyl-1D-myo-inositol (1-18:0, 2-18:1) [endoplasmic reticulum membrane]

1607. 1-phosphatidyl-1D-myo-inositol (1-18:0, 2-18:1) transport, ER membrane-cell envelope
   1-phosphatidyl-1D-myo-inositol (1-18:0, 2-18:1) [endoplasmic reticulum membrane] → 1-phosphatidyl-1D-myo-inositol (1-18:0, 2-18:1) [cell envelope]

1608. 1-phosphatidyl-1D-myo-inositol (1-18:0, 2-18:1) transport, ER membrane-cell envelope (reversible)
   1-phosphatidyl-1D-myo-inositol (1-18:0, 2-18:1) [cell envelope] → 1-phosphatidyl-1D-myo-inositol (1-18:0, 2-18:1) [endoplasmic reticulum membrane]

1609. 1-phosphatidyl-1D-myo-inositol (1-18:0, 2-18:1) transport, ER membrane-nucleus
   1-phosphatidyl-1D-myo-inositol (1-18:0, 2-18:1) [endoplasmic reticulum membrane] → 1-phosphatidyl-1D-myo-inositol (1-18:0, 2-18:1) [nucleus]

1610. 1-phosphatidyl-1D-myo-inositol (1-18:0, 2-18:1) transport, ER membrane-nucleus (reversible)
   1-phosphatidyl-1D-myo-inositol (1-18:0, 2-18:1) [nucleus] → 1-phosphatidyl-1D-myo-inositol (1-18:0, 2-18:1) [endoplasmic reticulum membrane]

1611. lysoPI acyltransferase (1-18:0, 2-18:1), ER membrane (reversible), EC 2.3.-.-
   CoA + 1-phosphatidyl-1D-myo-inositol (1-18:0, 2-18:1) → stearoyl-CoA + sn-2-acyl-1-lysophosphatidylinositol (18:1)  (endoplasmic reticulum membrane)
   Genes: CST26

1612. stearoyl-CoA transport, cytoplasm-ER membrane (reversible)
   stearoyl-CoA [endoplasmic reticulum membrane] → stearoyl-CoA [cytoplasm]

1613. stearoyl-CoA transport, cytoplasm-ER membrane
   stearoyl-CoA [cytoplasm] → stearoyl-CoA [endoplasmic reticulum membrane]

1614. stearoyl-CoA transport, cytoplasm-lipid particle
   stearoyl-CoA [cytoplasm] → stearoyl-CoA [lipid particle]

1615. stearoyl-CoA transport, cytoplasm-lipid particle (reversible)
   stearoyl-CoA [lipid particle] → stearoyl-CoA [cytoplasm]

1616. sn-2-acyl-1-lysophosphatidylinositol (18:1) [endoplasmic reticulum membrane] SLIME rxn
   sn-2-acyl-1-lysophosphatidylinositol (18:1) [endoplasmic reticulum membrane] → 0.592621 sn-2-acyl-1-lysophosphatidylinositol backbone [endoplasmic reticulum membrane] + 0.282467 C18:1 chain [cytoplasm]